# Purine metabolism - Demequina capsici
KEGG pathway dcp00230
Organism: Demequina capsici (Prokaryotes > Bacteria > Actinomycetota > Demequina)
The steps and any description are KEGG's general ones. This genome's genes are matched to them by orthology.
Class: Metabolism > Nucleotide metabolism

[De novo purine biosynthesis, PRPP + glutamine => IMP (module M00048, complete in this genome)]
1) 5-Phospho-alpha-D-ribose 1-diphosphate + L-Glutamine => 5-Phosphoribosylamine. 5-Phosphoribosylamine + Diphosphate + L-Glutamate <=> L-Glutamine + 5-Phospho-alpha-D-ribose 1-diphosphate + H2O (R01072, EC 2.4.2.14). Catalysed by amidophosphoribosyltransferase: purF (RN607_01315).
2) 5-Phosphoribosylamine => 5'-Phosphoribosylglycinamide. ATP + 5-Phosphoribosylamine + Glycine <=> ADP + Orthophosphate + 5'-Phosphoribosylglycinamide (R04144, EC 6.3.4.13). Catalysed by phosphoribosylamine---glycine ligase: purD (RN607_00990).
3) 5'-Phosphoribosylglycinamide => 5'-Phosphoribosyl-N-formylglycinamide. 10-Formyltetrahydrofolate + 5'-Phosphoribosylglycinamide <=> Tetrahydrofolate + 5'-Phosphoribosyl-N-formylglycinamide (R04325, EC 2.1.2.2). Catalysed by phosphoribosylglycinamide formyltransferase 1: purN (RN607_11385). Alternatively: Formate + ATP + 5'-Phosphoribosylglycinamide <=> ADP + Orthophosphate + 5'-Phosphoribosyl-N-formylglycinamide (R06974, EC 6.3.1.21). Catalysed by phosphoribosylglycinamide formyltransferase 2: purT (RN607_00885).
4) 5'-Phosphoribosyl-N-formylglycinamide => 2-(Formamido)-N1-(5'-phosphoribosyl)acetamidine. ATP + 5'-Phosphoribosyl-N-formylglycinamide + L-Glutamine + H2O <=> ADP + Orthophosphate + 2-(Formamido)-N1-(5'-phosphoribosyl)acetamidine + L-Glutamate (R04463, EC 6.3.5.3). Catalysed by phosphoribosylformylglycinamidine synthase subunit PurS: purS (RN607_01020); phosphoribosylformylglycinamidine synthase subunit PurQ / glutaminase: purQ (RN607_01025); phosphoribosylformylglycinamidine synthase subunit PurL: purL (RN607_01260).
5) 2-(Formamido)-N1-(5'-phosphoribosyl)acetamidine => Aminoimidazole ribotide. ATP + 2-(Formamido)-N1-(5'-phosphoribosyl)acetamidine <=> ADP + Orthophosphate + Aminoimidazole ribotide (R04208, EC 6.3.3.1). Catalysed by phosphoribosylformylglycinamidine cyclo-ligase: purM (RN607_01320).
6) Aminoimidazole ribotide => 5-Carboxyamino-1-(5-phospho-D-ribosyl)imidazole. ATP + Aminoimidazole ribotide + HCO3- <=> ADP + Orthophosphate + 5-Carboxyamino-1-(5-phospho-D-ribosyl)imidazole (R07404, EC 6.3.4.18). Catalysed by 5-(carboxyamino)imidazole ribonucleotide synthase: RN607_11045.
7) 5-Carboxyamino-1-(5-phospho-D-ribosyl)imidazole <=> 1-(5-Phospho-D-ribosyl)-5-amino-4-imidazolecarboxylate (R07405, EC 5.4.99.18). Catalysed by 5-(carboxyamino)imidazole ribonucleotide mutase: purE (RN607_11040).
8) 1-(5-Phospho-D-ribosyl)-5-amino-4-imidazolecarboxylate <=> 1-(5'-Phosphoribosyl)-5-amino-4-(N-succinocarboxamide)-imidazole. ATP + 1-(5-Phospho-D-ribosyl)-5-amino-4-imidazolecarboxylate + L-Aspartate <=> ADP + Orthophosphate + 1-(5'-Phosphoribosyl)-5-amino-4-(N-succinocarboxamide)-imidazole (R04591, EC 6.3.2.6). Catalysed by phosphoribosylaminoimidazole-succinocarboxamide synthase: RN607_00995.
9) 1-(5'-Phosphoribosyl)-5-amino-4-(N-succinocarboxamide)-imidazole <=> 1-(5'-Phosphoribosyl)-5-amino-4-imidazolecarboxamide. 1-(5'-Phosphoribosyl)-5-amino-4-(N-succinocarboxamide)-imidazole <=> Fumarate + 1-(5'-Phosphoribosyl)-5-amino-4-imidazolecarboxamide (R04559, EC 4.3.2.2). Catalysed by adenylosuccinate lyase: purB (RN607_13470).
10) 1-(5'-Phosphoribosyl)-5-amino-4-imidazolecarboxamide => 1-(5'-Phosphoribosyl)-5-formamido-4-imidazolecarboxamide. 10-Formyltetrahydrofolate + 1-(5'-Phosphoribosyl)-5-amino-4-imidazolecarboxamide <=> Tetrahydrofolate + 1-(5'-Phosphoribosyl)-5-formamido-4-imidazolecarboxamide (R04560, EC 2.1.2.3). Catalysed by phosphoribosylaminoimidazolecarboxamide formyltransferase / IMP cyclohydrolase: purH (RN607_11380).
11) 1-(5'-Phosphoribosyl)-5-formamido-4-imidazolecarboxamide <=> IMP. IMP + H2O <=> 1-(5'-Phosphoribosyl)-5-formamido-4-imidazolecarboxamide (R01127, EC 3.5.4.10). Catalysed by phosphoribosylaminoimidazolecarboxamide formyltransferase / IMP cyclohydrolase: purH.

[Guanine ribonucleotide biosynthesis, IMP => GDP,GTP (module M00050, complete in this genome)]
1) IMP => Xanthosine 5'-phosphate. IMP + NAD+ + H2O <=> Xanthosine 5'-phosphate + NADH + H+ (R01130, EC 1.1.1.205). Catalysed by IMP dehydrogenase: RN607_11565, guaB (RN607_11585).
2) Xanthosine 5'-phosphate => GMP. ATP + Xanthosine 5'-phosphate + Ammonia <=> AMP + Diphosphate + GMP (R01230, EC 6.3.5.2). Catalysed by GMP synthase (glutamine-hydrolysing): guaA (RN607_11450), RN607_11495, RN607_11550. Alternatively: ATP + Xanthosine 5'-phosphate + L-Glutamine + H2O <=> AMP + Diphosphate + GMP + L-Glutamate (R01231, EC 6.3.5.2). Catalysed by GMP synthase (glutamine-hydrolysing): guaA, RN607_11495, RN607_11550.
3) GMP <=> GDP. ATP + GMP <=> ADP + GDP (R00332, EC 2.7.4.8). Catalysed by guanylate kinase: gmk (RN607_06695).
4) GDP <=> GTP. ATP + GDP <=> ADP + GTP (R00330, EC 2.7.4.6). Catalysed by nucleoside-diphosphate kinase: ndk (RN607_09025).

[Adenine ribonucleotide biosynthesis, IMP => ADP,ATP (module M00049, complete in this genome)]
1) IMP => N6-(1,2-Dicarboxyethyl)-AMP. GTP + IMP + L-Aspartate <=> GDP + Orthophosphate + N6-(1,2-Dicarboxyethyl)-AMP (R01135, EC 6.3.4.4). Catalysed by adenylosuccinate synthase: RN607_00930.
2) N6-(1,2-Dicarboxyethyl)-AMP => AMP. N6-(1,2-Dicarboxyethyl)-AMP <=> Fumarate + AMP (R01083, EC 4.3.2.2). Catalysed by adenylosuccinate lyase: purB.
3) AMP <=> ADP. ATP + AMP <=> 2 ADP (R00127, EC 2.7.4.3). Catalysed by adenylate kinase: RN607_11740.
4) ADP <=> ATP. ATP + NDP <=> ADP + Nucleoside triphosphate (R00331, EC 2.7.4.6). Catalysed by nucleoside-diphosphate kinase: ndk.

[Deoxyribonucleotide biosynthesis, ADP/GDP/CDP/UDP => dATP/dGTP/dCTP/dUTP (module M00053, complete in this genome)]
1) ADP => dADP. dADP + Thioredoxin disulfide + H2O <=> Thioredoxin + ADP (R02017, EC 1.17.4.1). Catalysed by ribonucleoside-diphosphate reductase alpha chain: nrdE (RN607_10020); ribonucleoside-diphosphate reductase beta chain: nrdF (RN607_10015).
2) dADP <=> dATP. ATP + dADP <=> ADP + dATP (R01137, EC 2.7.4.6). Catalysed by nucleoside-diphosphate kinase: ndk.
3) New starting compound: GDP => dGDP. dGDP + Thioredoxin disulfide + H2O <=> GDP + Thioredoxin (R02019, EC 1.17.4.1). Catalysed by ribonucleoside-diphosphate reductase alpha chain: nrdE; ribonucleoside-diphosphate reductase beta chain: nrdF.
4) dGDP <=> dGTP. ATP + dGDP <=> ADP + dGTP (R01857, EC 2.7.4.6). Catalysed by nucleoside-diphosphate kinase: ndk.
5) New starting compound: CDP => dCDP. dCDP + Thioredoxin disulfide + H2O <=> Thioredoxin + CDP (R02024, EC 1.17.4.1). Catalysed by ribonucleoside-diphosphate reductase alpha chain: nrdE; ribonucleoside-diphosphate reductase beta chain: nrdF.
6) dCDP => dCTP. ATP + dCDP <=> ADP + dCTP (R02326, EC 2.7.4.6). Catalysed by nucleoside-diphosphate kinase: ndk.
7) New starting compound: UDP => dUDP. dUDP + Thioredoxin disulfide + H2O <=> Thioredoxin + UDP (R02018, EC 1.17.4.1). Catalysed by ribonucleoside-diphosphate reductase alpha chain: nrdE; ribonucleoside-diphosphate reductase beta chain: nrdF.
8) dUDP => dUTP. ATP + dUDP <=> ADP + dUTP (R02331, EC 2.7.4.6). Catalysed by nucleoside-diphosphate kinase: ndk.

[Purine degradation, xanthine => urea (module M00546, partly present)]
1) Xanthine => Urate. Reaction R02103 or R02107. No gene is listed for this step.
2) Urate => 5-Hydroxyisourate. Urate + NADH + H+ + Oxygen <=> 5-Hydroxyisourate + NAD+ + H2O (R09514, EC 1.14.13.113). Catalysed by FAD-dependent urate hydroxylase: RN607_05750.
3) 5-Hydroxyisourate => 5-Hydroxy-2-oxo-4-ureido-2,5-dihydro-1H-imidazole-5-carboxylate. 5-Hydroxyisourate + H2O <=> 5-Hydroxy-2-oxo-4-ureido-2,5-dihydro-1H-imidazole-5-carboxylate (R06601, EC 3.5.2.17). Catalysed by 5-hydroxyisourate hydrolase: uraH (RN607_10095).
4) 5-Hydroxy-2-oxo-4-ureido-2,5-dihydro-1H-imidazole-5-carboxylate => (S)-Allantoin. 5-Hydroxy-2-oxo-4-ureido-2,5-dihydro-1H-imidazole-5-carboxylate <=> (S)-Allantoin + CO2 (R06604, EC 4.1.1.97). Catalysed by 2-oxo-4-hydroxy-4-carboxy-5-ureidoimidazoline decarboxylase: RN607_10100.
5) (S)-Allantoin <=> Allantoate. (S)-Allantoin + H2O <=> Allantoate (R02425, EC 3.5.2.5). Catalysed by allantoinase: allB (RN607_10010).
6) Allantoate <=> Urea. Reaction R02422. No gene is listed for this step.

[Adenine ribonucleotide degradation, AMP => Urate (module M00958, partly present)]
1) AMP => IMP. Reaction R00181. No gene is listed for this step.
2) IMP => Inosine. IMP + H2O <=> Inosine + Orthophosphate (R01126, EC 3.1.3.5). Catalysed by 5'-nucleotidase: RN607_09335.
3) From the substrate of step 1: AMP => Adenosine. AMP + H2O <=> Adenosine + Orthophosphate (R00183, EC 3.1.3.5). Catalysed by 5'-nucleotidase: RN607_09335.
4) Adenosine => Inosine. Adenosine + H2O <=> Inosine + Ammonia (R01560, EC 3.5.4.4). Catalysed by adenosine deaminase: RN607_03315; purine-nucleoside/S-methyl-5'-thioadenosine phosphorylase / adenosine deaminase: RN607_08405.
5) Inosine <=> Hypoxanthine. Inosine + Orthophosphate <=> Hypoxanthine + alpha-D-Ribose 1-phosphate (R01863, EC 2.4.2.1). Catalysed by purine-nucleoside phosphorylase: RN607_03365; purine-nucleoside phosphorylase: deoD (RN607_10080); purine-nucleoside/S-methyl-5'-thioadenosine phosphorylase / adenosine deaminase: RN607_08405.
6) Hypoxanthine => Xanthine. Reaction R01768 or R01769. No gene is listed for this step.
7) Xanthine => Urate. Reaction R02103 or R02107. No gene is listed for this step.

[Guanine ribonucleotide degradation, GMP => Urate (module M00959, partly present)]
1) GMP => Guanosine. GMP + H2O <=> Guanosine + Orthophosphate (R01227, EC 3.1.3.5). Catalysed by 5'-nucleotidase: RN607_09335.
2) Guanosine <=> Guanine. Guanosine + Orthophosphate <=> Guanine + alpha-D-Ribose 1-phosphate (R02147, EC 2.4.2.1, 2.4.2.15). Catalysed by purine-nucleoside phosphorylase: RN607_03365; purine-nucleoside phosphorylase: deoD; purine-nucleoside/S-methyl-5'-thioadenosine phosphorylase / adenosine deaminase: RN607_08405; guanosine phosphorylase: RN607_03695.
3) Guanine => Xanthine. Guanine + H2O <=> Xanthine + Ammonia (R01676, EC 3.5.4.3). Catalysed by guanine deaminase: RN607_10040.
4) Xanthine => Urate. Reaction R02103 or R02107. No gene is listed for this step.

[Further reactions]
- D-Ribose 5-phosphate => 5-Phospho-alpha-D-ribose 1-diphosphate. ATP + D-Ribose 5-phosphate <=> AMP + 5-Phospho-alpha-D-ribose 1-diphosphate (R01049, EC 2.7.6.1). Catalysed by ribose-phosphate pyrophosphokinase: RN607_02740.
- 1-(5'-Phosphoribosyl)-5-amino-4-imidazolecarboxamide <=> 5-Amino-4-imidazolecarboxyamide. 1-(5'-Phosphoribosyl)-5-amino-4-imidazolecarboxamide + Diphosphate <=> 5-Amino-4-imidazolecarboxyamide + 5-Phospho-alpha-D-ribose 1-diphosphate (R04378, EC 2.4.2.7). Catalysed by adenine phosphoribosyltransferase: RN607_09030.
- Adenine => Hypoxanthine. Adenine + H2O <=> Hypoxanthine + Ammonia (R01244, EC 3.5.4.2). Catalysed by adenine deaminase: RN607_09005.
- Hypoxanthine => IMP. IMP + Diphosphate <=> Hypoxanthine + 5-Phospho-alpha-D-ribose 1-diphosphate (R01132, EC 2.4.2.8). Catalysed by hypoxanthine phosphoribosyltransferase: hpt (RN607_02135).
- Adenine <=> Deoxyadenosine. Deoxyadenosine + Orthophosphate <=> Adenine + 2-Deoxy-D-ribose 1-phosphate (R02557, EC 2.4.2.1). Catalysed by purine-nucleoside phosphorylase: RN607_03365; purine-nucleoside phosphorylase: deoD.
- dAMP <=> dADP. ATP + dAMP <=> ADP + dADP (R01547, EC 2.7.4.3). Catalysed by adenylate kinase: RN607_11740.
- dAMP <=> Deoxyadenosine. dAMP + H2O <=> Deoxyadenosine + Orthophosphate (R02088, EC 3.1.3.5). Catalysed by 5'-nucleotidase: RN607_09335.
- Deoxyadenosine => Deoxyinosine. Deoxyadenosine + H2O <=> Deoxyinosine + Ammonia (R02556, EC 3.5.4.4). Catalysed by adenosine deaminase: RN607_03315.
- Deoxyinosine <=> Hypoxanthine. Deoxyinosine + Orthophosphate <=> Hypoxanthine + 2-Deoxy-D-ribose 1-phosphate (R02748, EC 2.4.2.1). Catalysed by purine-nucleoside phosphorylase: RN607_03365; purine-nucleoside phosphorylase: deoD.
- AMP <=> Adenine. AMP + Diphosphate <=> Adenine + 5-Phospho-alpha-D-ribose 1-diphosphate (R00190, EC 2.4.2.7). Catalysed by adenine phosphoribosyltransferase: RN607_09030.
- Adenosine <=> Adenine. Adenosine + Orthophosphate <=> Adenine + alpha-D-Ribose 1-phosphate (R01561, EC 2.4.2.1). Catalysed by purine-nucleoside phosphorylase: RN607_03365; purine-nucleoside phosphorylase: deoD; purine-nucleoside/S-methyl-5'-thioadenosine phosphorylase / adenosine deaminase: RN607_08405.
- Xanthine => Xanthosine 5'-phosphate. Xanthosine 5'-phosphate + Diphosphate <=> Xanthine + 5-Phospho-alpha-D-ribose 1-diphosphate (R02142, EC 2.4.2.8). Catalysed by hypoxanthine phosphoribosyltransferase: hpt.
- Xanthosine 5'-phosphate => Xanthosine. Xanthosine 5'-phosphate + H2O <=> Xanthosine + Orthophosphate (R02719, EC 3.1.3.5). Catalysed by 5'-nucleotidase: RN607_09335.
- Xanthosine <=> Xanthine. Xanthosine + Orthophosphate <=> Xanthine + alpha-D-Ribose 1-phosphate (R02297, EC 2.4.2.1). Catalysed by purine-nucleoside phosphorylase: RN607_03365; purine-nucleoside phosphorylase: deoD.
- Allantoate => (S)-Ureidoglycine. Allantoate + H2O <=> (S)-Ureidoglycine + Ammonia + CO2 (R02423, EC 3.5.3.9). Catalysed by allantoate deiminase: RN607_10120.
- (S)-Ureidoglycine => Glycine + Oxalureate. (S)-Ureidoglycine + Glyoxylate <=> Glycine + Oxalureate (R10908, EC 2.6.1.112). Catalysed by (S)-ureidoglycine---glyoxylate transaminase: RN607_10125.
- ADP => P1,P4-Bis(5'-adenosyl)tetraphosphate. ADP + ATP <=> Orthophosphate + P1,P4-Bis(5'-adenosyl)tetraphosphate (R00126, EC 2.7.7.53). Catalysed by ATP adenylyltransferase: RN607_06420.
- ATP => dATP. ATP + Formate <=> dATP + CO2 + H2O (R11634, EC 1.1.98.6). Catalysed by ribonucleoside-triphosphate reductase (formate): nrdD (RN607_07040).
- Guanine => GMP. GMP + Diphosphate <=> Guanine + 5-Phospho-alpha-D-ribose 1-diphosphate (R01229, EC 2.4.2.8). Catalysed by hypoxanthine phosphoribosyltransferase: hpt.
- dGTP => dGMP. dGTP + H2O <=> dGMP + Diphosphate (R01855, EC 3.6.1.-). Catalysed by XTP/dITP diphosphohydrolase: rdgB (RN607_03795).
- dGMP <=> Deoxyguanosine. dGMP + H2O <=> Deoxyguanosine + Orthophosphate (R01968, EC 3.1.3.5). Catalysed by 5'-nucleotidase: RN607_09335.
- dGMP <=> dGDP. ATP + dGMP <=> ADP + dGDP (R02090, EC 2.7.4.8). Catalysed by guanylate kinase: gmk.
- N6-Succino-2-amino-2'-deoxyadenylate => dZMP. N6-Succino-2-amino-2'-deoxyadenylate <=> dZMP + Fumarate (R12851, EC 4.3.2.2). Catalysed by adenylosuccinate lyase: purB.
- dZMP => dZDP. dZMP + ATP <=> dZDP + ADP (R12852, EC 2.7.4.8). Catalysed by guanylate kinase: gmk.
- dZDP => dZTP. dZDP + ATP <=> dZTP + ADP (R12853, EC 2.7.4.6). Catalysed by nucleoside-diphosphate kinase: ndk.
- Deoxyguanosine <=> Guanine. Deoxyguanosine + Orthophosphate <=> Guanine + 2-Deoxy-D-ribose 1-phosphate (R01969, EC 2.4.2.1). Catalysed by purine-nucleoside phosphorylase: RN607_03365; purine-nucleoside phosphorylase: deoD.
- dGTP => Deoxyguanosine. dGTP + H2O <=> Deoxyguanosine + Triphosphate (R01856, EC 3.1.5.1). Catalysed by dGTPase: RN607_05240, dgt (RN607_06410).
- GTP => Guanosine 3'-diphosphate 5'-triphosphate. ATP + GTP <=> AMP + Guanosine 3'-diphosphate 5'-triphosphate (R00429, EC 2.7.6.5). Catalysed by GTP diphosphokinase / guanosine-3',5'-bis(diphosphate) 3'-diphosphatase: RN607_06490; GTP pyrophosphokinase: RN607_05730.
- Guanosine 3'-diphosphate 5'-triphosphate <=> Guanosine 3',5'-bis(diphosphate). Guanosine 3'-diphosphate 5'-triphosphate + H2O <=> Guanosine 3',5'-bis(diphosphate) + Orthophosphate (R03409, EC 3.6.1.11, 3.6.1.40). Catalysed by exopolyphosphatase / guanosine-5'-triphosphate,3'-diphosphate pyrophosphatase: RN607_02850.
- Guanosine 3',5'-bis(diphosphate) <=> GDP. Guanosine 3',5'-bis(diphosphate) + H2O <=> GDP + Diphosphate (R00336, EC 3.1.7.2). Catalysed by GTP diphosphokinase / guanosine-3',5'-bis(diphosphate) 3'-diphosphatase: RN607_06490.
- GTP => dGTP. GTP + Formate <=> dGTP + CO2 + H2O (R11633, EC 1.1.98.6). Catalysed by ribonucleoside-triphosphate reductase (formate): nrdD.
- IDP <=> ITP. ATP + IDP <=> ADP + ITP (R00722, EC 2.7.4.6). Catalysed by nucleoside-diphosphate kinase: ndk.
- ITP => IMP. ITP + H2O <=> IMP + Diphosphate (R00720, EC 3.6.1.66). Catalysed by XTP/dITP diphosphohydrolase: rdgB.
- alpha-D-Ribose 1-phosphate <=> D-Ribose 5-phosphate (R01057, EC 5.4.2.2). Catalysed by phosphoglucomutase: pgm (RN607_00375).
- XTP => Xanthosine 5'-phosphate. XTP + H2O <=> Xanthosine 5'-phosphate + Diphosphate (R02720, EC 3.6.1.66). Catalysed by XTP/dITP diphosphohydrolase: rdgB.
- dIDP <=> dITP. ATP + dIDP <=> ADP + dITP (R03530, EC 2.7.4.6). Catalysed by nucleoside-diphosphate kinase: ndk.
- dITP => 2'-Deoxyinosine 5'-phosphate. dITP + H2O <=> 2'-Deoxyinosine 5'-phosphate + Diphosphate (R03531, EC 3.6.1.66). Catalysed by XTP/dITP diphosphohydrolase: rdgB.
- Sulfate => Adenylyl sulfate. ATP + Sulfate <=> Diphosphate + Adenylyl sulfate (R00529, EC 2.7.7.4). Catalysed by bifunctional enzyme CysN/CysC: cysN (RN607_13340); sulfate adenylyltransferase subunit 2: cysD (RN607_13335).
- Adenylyl sulfate => 3'-Phosphoadenylyl sulfate. ATP + Adenylyl sulfate <=> ADP + 3'-Phosphoadenylyl sulfate (R00509, EC 2.7.1.25). Catalysed by bifunctional enzyme CysN/CysC: cysN.
- Adenylyl sulfate => P1,P4-Bis(5'-adenosyl)tetraphosphate. Adenylyl sulfate + ATP <=> Sulfate + P1,P4-Bis(5'-adenosyl)tetraphosphate (R01618, EC 2.7.7.53). Catalysed by ATP adenylyltransferase: RN607_06420.

[Modules complete in this genome]
- De novo purine biosynthesis, PRPP + glutamine => IMP (M00048)
- Adenine ribonucleotide biosynthesis, IMP => ADP,ATP (M00049)
- Guanine ribonucleotide biosynthesis, IMP => GDP,GTP (M00050)
- Deoxyribonucleotide biosynthesis, ADP/GDP/CDP/UDP => dATP/dGTP/dCTP/dUTP (M00053)
- PRPP biosynthesis, ribose-5P => PRPP (M00005)
